Terpenoid backbone biosynthesis in Bacteroides fragilis str 3397 T10
Subsystem of AGORA2 Bacteroides fragilis str 3397 T10, a genome-scale metabolic model of Bacteroides fragilis str 3397 T10, version 2.01. It holds 12 reactions and 17 genes.

reaction | equation | compartment | EC | gene rule | PMID
DXPS: 1-deoxy-D-xylulose 5-phosphate synthase | Glyceraldehyde 3-phosphate + H+ + Pyruvate -> CO2 + 1-deoxy-D-xylulose 5-phosphate | cytosol | 4.1.3.37 | Bacteroides_fragilis_str_3397_T10.RAST.CDS.659 or Bacteroides_fragilis_str_3397_T10.RAST.CDS.4658 or Bacteroides_fragilis_str_3397_T10.RAST.CDS.2694 or Bacteroides_fragilis_str_3397_T10.RAST.CDS.1553 | -
DXPRIr: 1-deoxy-D-xylulose reductoisomerase, reversible | 1-deoxy-D-xylulose 5-phosphate + H+ + NADPH <-> 2-C-methyl-D-erythritol 4-phosphate + NADP+ | cytosol | 1.1.1.267 | Bacteroides_fragilis_str_3397_T10.RAST.CDS.7185 or Bacteroides_fragilis_str_3397_T10.RAST.CDS.1246 | -
MEPCT: 2-C-methyl-D-erythritol 4-phosphate cytidylyltransferase | 2-C-methyl-D-erythritol 4-phosphate + CTP + H+ -> 4-(cytidine 5-diphospho)-2-C-methyl-D-erythritol + Diphosphate | cytosol | 2.7.7.60 | Bacteroides_fragilis_str_3397_T10.RAST.CDS.352 or Bacteroides_fragilis_str_3397_T10.RAST.CDS.7447 | -
CDPMEK: 4-(cytidine 5-diphospho)-2-C-methyl-D-erythritol kinase | 4-(cytidine 5-diphospho)-2-C-methyl-D-erythritol + ATP -> 2-phospho-4-(cytidine 5-diphospho)-2-C-methyl-D-erythritol + ADP + H+ | cytosol | 2.7.1.148 | Bacteroides_fragilis_str_3397_T10.RAST.CDS.6200 or Bacteroides_fragilis_str_3397_T10.RAST.CDS.3017 | -
MECDPS: 2-C-methyl-D-erythritol 2,4-cyclodiphosphate synthase | 2-phospho-4-(cytidine 5-diphospho)-2-C-methyl-D-erythritol -> 2-C-methyl-D-erythritol 2,4-cyclodiphosphate + CMP | cytosol | 4.6.1.12 | Bacteroides_fragilis_str_3397_T10.RAST.CDS.7497 | -
MECDPDH2: 2C-methyl-D-erythritol 2,4 cyclodiphosphate dehydratase | 2-C-methyl-D-erythritol 2,4-cyclodiphosphate + NADH -> 1-hydroxy-2-methyl-2-(E)-butenyl 4-diphosphate + H2O + NAD+ | cytosol | 1.17.7.1 | Bacteroides_fragilis_str_3397_T10.RAST.CDS.3372 or Bacteroides_fragilis_str_3397_T10.RAST.CDS.11 or Bacteroides_fragilis_str_3397_T10.RAST.CDS.3320 or Bacteroides_fragilis_str_3397_T10.RAST.CDS.2608 | -
DMPPS: 1-hydroxy-2-methyl-2-(E)-butenyl 4-diphosphate reductase (dmpp) | 1-hydroxy-2-methyl-2-(E)-butenyl 4-diphosphate + H+ + NADH -> Dimethylallyl diphosphate + H2O + NAD+ | cytosol | 1.17.1.2 | Bacteroides_fragilis_str_3397_T10.RAST.CDS.3155 or Bacteroides_fragilis_str_3397_T10.RAST.CDS.7250 | -
DMPPS2r: 4-hydroxy-3-methylbut-2-enyl diphosphate reductase (NADP), reversible | 1-hydroxy-2-methyl-2-(E)-butenyl 4-diphosphate + H+ + NADPH <-> Dimethylallyl diphosphate + H2O + NADP+ | cytosol | 1.17.1.2 | Bacteroides_fragilis_str_3397_T10.RAST.CDS.7250 or Bacteroides_fragilis_str_3397_T10.RAST.CDS.3155 | -
IPDPS: 1-hydroxy-2-methyl-2-(E)-butenyl 4-diphosphate reductase (ipdp) | 1-hydroxy-2-methyl-2-(E)-butenyl 4-diphosphate + H+ + NADH -> H2O + Isopentenyl diphosphate + NAD+ | cytosol | 1.17.1.2 | Bacteroides_fragilis_str_3397_T10.RAST.CDS.7250 or Bacteroides_fragilis_str_3397_T10.RAST.CDS.3155 | -
HETT: all-trans-Heptaprenyltransferase | all-trans-Heptaprenyl diphosphate + Isopentenyl diphosphate -> all-trans-Octaprenyl diphosphate + Diphosphate | cytosol | 2.5.1.90 | - | -
PREN: prenyl transferase | Farnesyl diphosphate + 4 Isopentenyl diphosphate -> all-trans-Heptaprenyl diphosphate + 4 Diphosphate | cytosol | 2.5.1.30 | - | -
IPDPS2: isopentenyl-diphosphateNAD(P)+ oxidoreductase | 1-hydroxy-2-methyl-2-(E)-butenyl 4-diphosphate + H+ + NADPH -> H2O + Isopentenyl diphosphate + NADP+ | cytosol | 1.17.1.2 | Bacteroides_fragilis_str_3397_T10.RAST.CDS.7250 or Bacteroides_fragilis_str_3397_T10.RAST.CDS.3155 | -

Genes: Bacteroides_fragilis_str_3397_T10.RAST.CDS.6200, Bacteroides_fragilis_str_3397_T10.RAST.CDS.3017, Bacteroides_fragilis_str_3397_T10.RAST.CDS.3155, Bacteroides_fragilis_str_3397_T10.RAST.CDS.7250, Bacteroides_fragilis_str_3397_T10.RAST.CDS.7185, Bacteroides_fragilis_str_3397_T10.RAST.CDS.1246, Bacteroides_fragilis_str_3397_T10.RAST.CDS.659, Bacteroides_fragilis_str_3397_T10.RAST.CDS.4658, Bacteroides_fragilis_str_3397_T10.RAST.CDS.2694, Bacteroides_fragilis_str_3397_T10.RAST.CDS.1553, Bacteroides_fragilis_str_3397_T10.RAST.CDS.3372, Bacteroides_fragilis_str_3397_T10.RAST.CDS.11, Bacteroides_fragilis_str_3397_T10.RAST.CDS.3320, Bacteroides_fragilis_str_3397_T10.RAST.CDS.2608, Bacteroides_fragilis_str_3397_T10.RAST.CDS.7497, Bacteroides_fragilis_str_3397_T10.RAST.CDS.352, Bacteroides_fragilis_str_3397_T10.RAST.CDS.7447